Organism: Sphaerisporangium siamense. Proteins placed by automatic annotation (unreviewed entries).

Sub-pathway: L-seryl-tRNA(Sec) from L-serine and tRNA(Sec)
Step 1 of 1: serine--tRNA ligase (EC 6.1.1.11). Genes: serS (BJ982_001564, A0A7W7D481)
  tRNA(Ser) + L-serine + ATP = L-seryl-tRNA(Ser) + AMP + diphosphate + H(+) [RHEA:12292]
  tRNA(Sec) + L-serine + ATP = L-seryl-tRNA(Sec) + AMP + diphosphate + H(+) [RHEA:42580]

Pathway: selenocysteinyl-tRNA(Sec) biosynthesis (aminoacyl-trna biosynthesis) in Sphaerisporangium siamense.
